Citric Acid Cycle in Galbibacter marinus ck I2 15
Subsystem of EMBL GEMs Galbibacter marinus ck I2 15, a genome-scale metabolic model of Galbibacter marinus ck I2 15. It holds 11 reactions and 12 genes.
The model file names no subsystems; reactions are grouped by the subsystem or pathway that their identifiers have in BiGG, VMH, KEGG or MetaCyc, so a group may be only a fragment of its pathway.

1. Oxoglutarate dehydrogenase (dihydrolipoamide S-succinyltransferase), EC 2.3.1.61
   CoA + S Succinyldihydrolipoamide -> Succinyl-CoA + Dihydrolipoamide  (cytosol)
   Genes: WP_008992040.1

2. Succinyl-CoA synthetase (ADP-forming), EC 6.2.1.5
   ATP + CoA + Succinate <-> ADP + Phosphate + Succinyl-CoA  (cytosol)
   Genes: WP_008990326.1 and WP_008990616.1

3. Fumarase, EC 4.2.1.2
   Fumarate + H2O <-> L-Malate  (cytosol)
   Genes: WP_008990750.1

4. Malate dehydrogenase, EC 1.1.1.37
   L-Malate + NAD+ <-> H+ + NADH + Oxaloacetate  (cytosol)
   Genes: WP_008990955.1

5. Citrate synthase, EC 2.3.3.3
   Acetyl-CoA + H2O + Oxaloacetate -> Citrate + CoA + H+  (cytosol)
   Genes: WP_008992248.1

6. Aconitase, EC 4.2.1.3
   Citrate <-> Isocitrate  (cytosol)
   Genes: WP_008990751.1 or WP_008991553.1

7. Aconitase (half-reaction B, Isocitrate hydro-lyase), EC 4.2.1.3
   Cis-Aconitate + H2O <-> Isocitrate  (cytosol)
   Genes: WP_008990751.1

8. Isocitrate dehydrogenase (NADP), EC 1.1.1.42
   Isocitrate + NADP+ <-> 2-Oxoglutarate + CO2 + NADPH  (cytosol)
   Genes: WP_008991465.1

9. 2-Oxogluterate dehydrogenase, EC 2.3.1.61
   2-Oxoglutarate + CoA + NAD+ -> CO2 + NADH + Succinyl-CoA  (cytosol)
   Genes: WP_008991978.1 and WP_008992039.1 and WP_008992040.1

10. 2 oxoglutarate decarboxylase, EC 4.1.1.71
   2-Oxoglutarate + H+ -> CO2 + Succinic semialdehyde  (cytosol)
   Genes: WP_008990760.1

11. Aconitase (half-reaction A, Citrate hydro-lyase), EC 4.2.1.3
   Citrate <-> Cis-Aconitate + H2O  (cytosol)
   Genes: WP_008990751.1